Pathway: Lipoic acid metabolism - Flagellimonas lutaonensis
KEGG pathway mlt00785
Organism: Flagellimonas lutaonensis (Prokaryotes > Bacteria > Bacteroidota > Flagellimonas)
Projected from a reference pathway through KEGG orthologs, so not all of it need apply to this organism.
Class: Metabolism > Metabolism of cofactors and vitamins

Lipoic acid biosynthesis, plants and bacteria, octanoyl-ACP => dihydrolipoyl-E2/H (module M00881, complete in this genome)
1. Octanoyl-[acp] => [Lipoyl-carrier protein E2]-N6-octanoyl-L-lysine. Octanoyl-[acp] + Lipoyl-carrier protein E2 <=> [Lipoyl-carrier protein E2]-N6-octanoyl-L-lysine + Acyl-carrier protein (R12427, EC 2.3.1.181). Catalysed by lipoyl(octanoyl) transferase: VC82_867.
2. [Lipoyl-carrier protein E2]-N6-octanoyl-L-lysine => Enzyme N6-(dihydrolipoyl)lysine. [Lipoyl-carrier protein E2]-N6-octanoyl-L-lysine + [Fe-S] cluster scaffold protein carrying a [4Fe-4S]2+ cluster + 2 S-Adenosyl-L-methionine + 2 Reduced [2Fe-2S] ferredoxin + 8 H+ <=> Enzyme N6-(dihydrolipoyl)lysine + [Fe-S] cluster scaffold protein + 2 Hydrogen sulfide + 4 Fe2+ + 2 L-Methionine + 2 5'-Deoxyadenosine + 2 Oxidized [2Fe-2S] ferredoxin (R12423, EC 2.8.1.8). Catalysed by lipoyl synthase: VC82_2180.
3. From the substrate of step 1: Octanoyl-[acp] => [Glycine cleavage system H]-N6-octanoyl-L-lysine. Octanoyl-[acp] + Glycine cleavage system H <=> [Glycine cleavage system H]-N6-octanoyl-L-lysine + Acyl-carrier protein (R12428, EC 2.3.1.181). Catalysed by lipoyl(octanoyl) transferase: VC82_867.
4. [Glycine cleavage system H]-N6-octanoyl-L-lysine => Dihydrolipoylprotein. [Glycine cleavage system H]-N6-octanoyl-L-lysine + [Fe-S] cluster scaffold protein carrying a [4Fe-4S]2+ cluster + 2 S-Adenosyl-L-methionine + 2 Reduced [2Fe-2S] ferredoxin + 8 H+ <=> Dihydrolipoylprotein + [Fe-S] cluster scaffold protein + 2 Hydrogen sulfide + 4 Fe2+ + 2 L-Methionine + 2 5'-Deoxyadenosine + 2 Oxidized [2Fe-2S] ferredoxin (R12424, EC 2.8.1.8). Catalysed by lipoyl synthase: VC82_2180.

Glycine cleavage system (module M00621, complete in this genome)
1. Glycine + Lipoylprotein <=> [Protein]-S8-aminomethyldihydrolipoyllysine + CO2 (R03425, EC 1.4.4.2). Catalysed by glycine cleavage system P protein (glycine dehydrogenase): VC82_809.
2. [Protein]-S8-aminomethyldihydrolipoyllysine + Tetrahydrofolate <=> Dihydrolipoylprotein + 5,10-Methylenetetrahydrofolate + Ammonia (R04125, EC 2.1.2.10). Catalysed by glycine cleavage system T protein (aminomethyltransferase): VC82_2457.
3. Dihydrolipoylprotein <=> Lipoylprotein. Dihydrolipoylprotein + NAD+ <=> Lipoylprotein + NADH + H+ (R03815, EC 1.8.1.4). Catalysed by dihydrolipoyl dehydrogenase: VC82_2942, VC82_339.
4. From the substrate of step 2: Glycine + Tetrahydrofolate => Ammonia + 5,10-Methylenetetrahydrofolate. Glycine + Tetrahydrofolate + NAD+ <=> 5,10-Methylenetetrahydrofolate + Ammonia + CO2 + NADH + H+ (R01221, EC 1.4.1.27). Catalysed by glycine cleavage system P protein (glycine dehydrogenase): VC82_809; dihydrolipoyl dehydrogenase: VC82_2942, VC82_339; glycine cleavage system T protein (aminomethyltransferase): VC82_2457; glycine cleavage system H protein: VC82_1943.

Further reactions
* Pyruvate + Thiamin diphosphate => 2-(alpha-Hydroxyethyl)thiamine diphosphate. Pyruvate + Thiamin diphosphate <=> 2-(alpha-Hydroxyethyl)thiamine diphosphate + CO2 (R00014, EC 1.2.4.1). Catalysed by pyruvate dehydrogenase E1 component subunit beta: VC82_2029.
* 2-(alpha-Hydroxyethyl)thiamine diphosphate + Enzyme N6-(lipoyl)lysine <=> [Dihydrolipoyllysine-residue acetyltransferase] S-acetyldihydrolipoyllysine + Thiamin diphosphate (R03270, EC 1.2.4.1). Catalysed by pyruvate dehydrogenase E1 component subunit beta: VC82_2029.
* [Dihydrolipoyllysine-residue acetyltransferase] S-acetyldihydrolipoyllysine => Acetyl-CoA + Enzyme N6-(dihydrolipoyl)lysine. Acetyl-CoA + Enzyme N6-(dihydrolipoyl)lysine <=> CoA + [Dihydrolipoyllysine-residue acetyltransferase] S-acetyldihydrolipoyllysine (R02569, EC 2.3.1.12). Catalysed by pyruvate dehydrogenase E2 component (dihydrolipoyllysine-residue acetyltransferase): VC82_824.
* Enzyme N6-(dihydrolipoyl)lysine <=> Enzyme N6-(lipoyl)lysine. Enzyme N6-(dihydrolipoyl)lysine + NAD+ <=> Enzyme N6-(lipoyl)lysine + NADH + H+ (R07618, EC 1.8.1.4). Catalysed by dihydrolipoyl dehydrogenase: VC82_2942, VC82_339.
* 2-Oxoglutarate + Thiamin diphosphate => 3-Carboxy-1-hydroxypropyl-ThPP. 2-Oxoglutarate + Thiamin diphosphate <=> 3-Carboxy-1-hydroxypropyl-ThPP + CO2 (R00621, EC 1.2.4.2). Catalysed by 2-oxoglutarate dehydrogenase E1 component: VC82_1876.
* 3-Carboxy-1-hydroxypropyl-ThPP + Enzyme N6-(lipoyl)lysine <=> [Dihydrolipoyllysine-residue succinyltransferase] S-succinyldihydrolipoyllysine + Thiamin diphosphate (R03316, EC 1.2.4.2). Catalysed by 2-oxoglutarate dehydrogenase E1 component: VC82_1876.
* Links Thiamin diphosphate + 3-Methyl-2-oxobutanoic acid and 2-Methyl-1-hydroxypropyl-ThPP. 3-Methyl-2-oxobutanoic acid + Thiamin diphosphate <=> 2-Methyl-1-hydroxypropyl-ThPP + CO2 (R07599, EC 1.2.4.4). Catalysed by 2-oxoisovalerate dehydrogenase E1 component: VC82_2847.
* Links 2-Methyl-1-hydroxypropyl-ThPP + Enzyme N6-(lipoyl)lysine and Thiamin diphosphate + [Dihydrolipoyllysine-residue (2-methylpropanoyl)transferase] S-(2-methylpropanoyl)dihydrolipoyllysine. 2-Methyl-1-hydroxypropyl-ThPP + Enzyme N6-(lipoyl)lysine <=> [Dihydrolipoyllysine-residue (2-methylpropanoyl)transferase] S-(2-methylpropanoyl)dihydrolipoyllysine + Thiamin diphosphate (R07600, EC 1.2.4.4). Catalysed by 2-oxoisovalerate dehydrogenase E1 component: VC82_2847.
* Links Thiamin diphosphate + 4-Methyl-2-oxopentanoate and 3-Methyl-1-hydroxybutyl-ThPP. 4-Methyl-2-oxopentanoate + Thiamin diphosphate <=> 3-Methyl-1-hydroxybutyl-ThPP + CO2 (R07601, EC 1.2.4.4). Catalysed by 2-oxoisovalerate dehydrogenase E1 component: VC82_2847.
* Links 3-Methyl-1-hydroxybutyl-ThPP + Enzyme N6-(lipoyl)lysine and Thiamin diphosphate + [Dihydrolipoyllysine-residue (2-methylpropanoyl)transferase] S-(3-methylbutanoyl)dihydrolipoyllysine. 3-Methyl-1-hydroxybutyl-ThPP + Enzyme N6-(lipoyl)lysine <=> [Dihydrolipoyllysine-residue (2-methylpropanoyl)transferase] S-(3-methylbutanoyl)dihydrolipoyllysine + Thiamin diphosphate (R07602, EC 1.2.4.4). Catalysed by 2-oxoisovalerate dehydrogenase E1 component: VC82_2847.
* Links Thiamin diphosphate + (S)-3-Methyl-2-oxopentanoic acid and 2-Methyl-1-hydroxybutyl-ThPP. (S)-3-Methyl-2-oxopentanoic acid + Thiamin diphosphate <=> 2-Methyl-1-hydroxybutyl-ThPP + CO2 (R07603, EC 1.2.4.4). Catalysed by 2-oxoisovalerate dehydrogenase E1 component: VC82_2847.
* Links 2-Methyl-1-hydroxybutyl-ThPP + Enzyme N6-(lipoyl)lysine and Thiamin diphosphate + [Dihydrolipoyllysine-residue (2-methylpropanoyl)transferase] S-(2-methylbutanoyl)dihydrolipoyllysine. 2-Methyl-1-hydroxybutyl-ThPP + Enzyme N6-(lipoyl)lysine <=> [Dihydrolipoyllysine-residue (2-methylpropanoyl)transferase] S-(2-methylbutanoyl)dihydrolipoyllysine + Thiamin diphosphate (R07604, EC 1.2.4.4). Catalysed by 2-oxoisovalerate dehydrogenase E1 component: VC82_2847.
* [Dihydrolipoyllysine-residue succinyltransferase] S-glutaryldihydrolipoyllysine => Enzyme N6-(dihydrolipoyl)lysine + Glutaryl-CoA. Glutaryl-CoA + Enzyme N6-(dihydrolipoyl)lysine <=> CoA + [Dihydrolipoyllysine-residue succinyltransferase] S-glutaryldihydrolipoyllysine (R02571, EC 2.3.1.61). Catalysed by 2-oxoglutarate dehydrogenase E2 component (dihydrolipoamide succinyltransferase): VC82_1877.
* [Dihydrolipoyllysine-residue succinyltransferase] S-succinyldihydrolipoyllysine => Succinyl-CoA + Enzyme N6-(dihydrolipoyl)lysine. Succinyl-CoA + Enzyme N6-(dihydrolipoyl)lysine <=> CoA + [Dihydrolipoyllysine-residue succinyltransferase] S-succinyldihydrolipoyllysine (R02570, EC 2.3.1.61). Catalysed by 2-oxoglutarate dehydrogenase E2 component (dihydrolipoamide succinyltransferase): VC82_1877.

Modules complete in this genome
* Glycine cleavage system (M00621)
* Lipoic acid biosynthesis, plants and bacteria, octanoyl-ACP => dihydrolipoyl-E2/H (M00881)
